MapMan bin: External stimuli response > pathogen > pattern-triggered immunity (PTI) network > nematode elicitor response
Species: Ananas comosus
Database: MapMan bin assignment (PLAZA 5.0)
Identifier: 26.9.1.3
Parent bin: External stimuli response > pathogen > pattern-triggered immunity (PTI) network
Child terms with annotated genes: External stimuli response > pathogen > pattern-triggered immunity (PTI) network > nematode elicitor response > receptor protein kinase (NILR) (2)

External stimuli response > pathogen > pattern-triggered immunity (PTI) network > nematode elicitor response > receptor protein kinase (NILR) (2):
- Aco003845
- LOC109717533 (probable LRR receptor-like serine/threonine-protein kinase At1g74360)
